A KEGG organism pathway
Organism: Phytobacter ursingii (Prokaryotes > Bacteria > Enterobacteria > Phytobacter)
The steps and any description are KEGG's general ones. This genome's genes are matched to them by orthology.

Reaction sequence 1 (genes listed for only part of it):
1. Pyruvate => (R)-2-Methylmalate. Reaction R07399. No gene is listed for this step.
2. (R)-2-Methylmalate <=> 2-Methylmaleate. (R)-2-Methylmalate <=> 2-Methylmaleate + H2O (R03896, EC 4.2.1.35). Catalysed by 3-isopropylmalate/(R)-2-methylmalate dehydratase large subunit: AB182_21340, AB182_25585, AB182_29570; 3-isopropylmalate/(R)-2-methylmalate dehydratase small subunit: leuD (AB182_21345), AB182_25580, AB182_29565.
3. 2-Methylmaleate <=> D-erythro-3-Methylmalate. 2-Methylmaleate + H2O <=> D-erythro-3-Methylmalate (R03898, EC 4.2.1.35). Catalysed by 3-isopropylmalate/(R)-2-methylmalate dehydratase large subunit: AB182_21340, AB182_25585, AB182_29570; 3-isopropylmalate/(R)-2-methylmalate dehydratase small subunit: leuD, AB182_25580, AB182_29565.
4. D-erythro-3-Methylmalate <=> 2-Oxobutanoate. 2-Oxobutanoate + CO2 + NADH + H+ <=> D-erythro-3-Methylmalate + NAD+ (R00994, EC 1.1.1.85). Catalysed by 3-isopropylmalate dehydrogenase: AB182_21335.

Further reactions:
* Pyruvate => (S)-2-Acetolactate. (S)-2-Acetolactate + CO2 <=> 2 Pyruvate (R00226, EC 2.2.1.6). Catalysed by acetolactate synthase I/II/III large subunit: AB182_13960, AB182_21320, AB182_24345, AB182_25430; acetolactate synthase I/III small subunit: ilvH (AB182_21315), AB182_25435; acetolactate synthase II small subunit: ilvM (AB182_24340).
* (S)-2-Acetolactate => (R)-Acetoin. (S)-2-Acetolactate <=> (R)-Acetoin + CO2 (R02948, EC 4.1.1.5). Catalysed by acetolactate decarboxylase: AB182_13965.
* Itaconate <=> Itaconyl-CoA. ATP + Itaconate + CoA <=> ADP + Orthophosphate + Itaconyl-CoA (R02404, EC 6.2.1.5). Catalysed by succinyl-CoA synthetase alpha subunit: AB182_17600; succinyl-CoA synthetase beta subunit: sucC (AB182_17605).

Name of this pathway: C5-Branched dibasic acid metabolism - Phytobacter ursingii
KEGG pathway kin00660
Class: Metabolism > Carbohydrate metabolism
